Organism: Gordonia sputi NBRC 100414. Proteins placed by automatic annotation (unreviewed entries).

Sub-pathway: L-threonine from L-aspartate
Step 1 of 5: aspartate kinase (EC 2.7.2.4). Genes: ask (GOSPT_152_00230, H5U7L6)
  L-aspartate + ATP = 4-phospho-L-aspartate + ADP [RHEA:23776]
Step 2 of 5: aspartate-semialdehyde dehydrogenase (EC 1.2.1.11). Genes: asd (GOSPT_152_00240, H5U7L7)
  L-aspartate 4-semialdehyde + phosphate + NADP(+) = 4-phospho-L-aspartate + NADPH + H(+) [RHEA:24284]
Step 3 of 5: homoserine dehydrogenase (EC 1.1.1.3). Genes: hom (GOSPT_059_00380, H5U0B8)
  L-homoserine + NAD(+) = L-aspartate 4-semialdehyde + NADH + H(+) [RHEA:15757]
  L-homoserine + NADP(+) = L-aspartate 4-semialdehyde + NADPH + H(+) [RHEA:15761]
Step 4 of 5: homoserine kinase (EC 2.7.1.39). Genes: thrB (GOSPT_059_00360, H5U0B6)
  L-homoserine + ATP = O-phospho-L-homoserine + ADP + H(+) [RHEA:13985]
Step 5 of 5: threonine synthase (EC 4.2.3.1). Genes: thrC (GOSPT_059_00370, H5U0B7)
  O-phospho-L-homoserine + H2O = L-threonine + phosphate [RHEA:10840]

Pathway: L-threonine biosynthesis (amino-acid biosynthesis) in Gordonia sputi NBRC 100414.
